Pathway: Fatty acid biosynthesis - Polaribacter reichenbachii
KEGG pathway prn00061
Organism: Polaribacter reichenbachii (Prokaryotes > Bacteria > Bacteroidota > Polaribacter)
Derived from the reference map by orthology, which does not show that the pathway is active here.
Only part of this genome's gene assignments is listed here.
Class: Metabolism > Lipid metabolism

Fatty acid biosynthesis, elongation (module M00083, complete in this genome)
1. Acetyl-[acyl-carrier protein] + Malonyl-[acyl-carrier protein] => Acetoacetyl-[acp]. Acetyl-[acyl-carrier protein] + Malonyl-[acyl-carrier protein] <=> Acetoacetyl-[acp] + CO2 + Acyl-carrier protein (R04355, EC 2.3.1.179). Catalysed by 3-oxoacyl-[acyl-carrier-protein] synthase II: BW723_05690, BW723_14265.
2. Acetoacetyl-[acp] <=> (3R)-3-Hydroxybutanoyl-[acyl-carrier protein]. (3R)-3-Hydroxybutanoyl-[acyl-carrier protein] + NADP+ <=> Acetoacetyl-[acp] + NADPH + H+ (R04533, EC 1.1.1.100). Catalysed by 3-oxoacyl-[acyl-carrier protein] reductase: BW723_00540, BW723_00725, BW723_12700, BW723_15255, BW723_15710.
3. (3R)-3-Hydroxybutanoyl-[acyl-carrier protein] <=> But-2-enoyl-[acyl-carrier protein]. (3R)-3-Hydroxybutanoyl-[acyl-carrier protein] <=> But-2-enoyl-[acyl-carrier protein] + H2O (R04428, EC 4.2.1.59). Catalysed by UDP-3-O-[3-hydroxymyristoyl] N-acetylglucosamine deacetylase / 3-hydroxyacyl-[acyl-carrier-protein] dehydratase: BW723_15285.
4. But-2-enoyl-[acyl-carrier protein] <=> Butyryl-[acp]. Butyryl-[acp] + NAD+ <=> But-2-enoyl-[acyl-carrier protein] + NADH + H+ (R04429, EC 1.3.1.9). Catalysed by enoyl-[acyl-carrier protein] reductase I: BW723_10885; enoyl-[acyl-carrier protein] reductase / trans-2-enoyl-CoA reductase (NAD+): BW723_16970; enoyl-[acyl-carrier protein] reductase II: BW723_11980. Alternatively: Butyryl-[acp] + NADP+ <=> But-2-enoyl-[acyl-carrier protein] + NADPH + H+ (R04430, EC 1.3.1.10). Catalysed by enoyl-[acyl-carrier protein] reductase I: BW723_10885.
5. Butyryl-[acp] + Malonyl-[acyl-carrier protein] => 3-Oxohexanoyl-[acp]. Butyryl-[acp] + Malonyl-[acyl-carrier protein] <=> 3-Oxohexanoyl-[acp] + CO2 + Acyl-carrier protein (R04952, EC 2.3.1.179). Catalysed by 3-oxoacyl-[acyl-carrier-protein] synthase II: BW723_05690, BW723_14265.
6. 3-Oxohexanoyl-[acp] <=> (3R)-3-Hydroxyhexanoyl-[acyl-carrier protein]. (3R)-3-Hydroxyhexanoyl-[acyl-carrier protein] + NADP+ <=> 3-Oxohexanoyl-[acp] + NADPH + H+ (R04953, EC 1.1.1.100). Catalysed by 3-oxoacyl-[acyl-carrier protein] reductase: BW723_00540, BW723_00725, BW723_12700, BW723_15255, BW723_15710.
7. (3R)-3-Hydroxyhexanoyl-[acyl-carrier protein] <=> trans-Hex-2-enoyl-[acp]. (3R)-3-Hydroxyhexanoyl-[acyl-carrier protein] <=> trans-Hex-2-enoyl-[acp] + H2O (R04954, EC 4.2.1.59). Catalysed by UDP-3-O-[3-hydroxymyristoyl] N-acetylglucosamine deacetylase / 3-hydroxyacyl-[acyl-carrier-protein] dehydratase: BW723_15285.
8. trans-Hex-2-enoyl-[acp] <=> Hexanoyl-[acp]. Hexanoyl-[acp] + NAD+ <=> trans-Hex-2-enoyl-[acp] + NADH + H+ (R04955, EC 1.3.1.9). Catalysed by enoyl-[acyl-carrier protein] reductase I: BW723_10885; enoyl-[acyl-carrier protein] reductase / trans-2-enoyl-CoA reductase (NAD+): BW723_16970; enoyl-[acyl-carrier protein] reductase II: BW723_11980. Alternatively: Hexanoyl-[acp] + NADP+ <=> trans-Hex-2-enoyl-[acp] + NADPH + H+ (R04956, EC 1.3.1.10). Catalysed by enoyl-[acyl-carrier protein] reductase I: BW723_10885.
9. Hexanoyl-[acp] + Malonyl-[acyl-carrier protein] => 3-Oxooctanoyl-[acp]. Hexanoyl-[acp] + Malonyl-[acyl-carrier protein] <=> 3-Oxooctanoyl-[acp] + CO2 + Acyl-carrier protein (R04957, EC 2.3.1.179). Catalysed by 3-oxoacyl-[acyl-carrier-protein] synthase II: BW723_05690, BW723_14265.
10. 3-Oxooctanoyl-[acp] <=> (3R)-3-Hydroxyoctanoyl-[acyl-carrier protein]. (3R)-3-Hydroxyoctanoyl-[acyl-carrier protein] + NADP+ <=> 3-Oxooctanoyl-[acp] + NADPH + H+ (R04536, EC 1.1.1.100). Catalysed by 3-oxoacyl-[acyl-carrier protein] reductase: BW723_00540, BW723_00725, BW723_12700, BW723_15255, BW723_15710.
11. (3R)-3-Hydroxyoctanoyl-[acyl-carrier protein] <=> trans-Oct-2-enoyl-[acp]. (3R)-3-Hydroxyoctanoyl-[acyl-carrier protein] <=> trans-Oct-2-enoyl-[acp] + H2O (R04537, EC 4.2.1.59). Catalysed by UDP-3-O-[3-hydroxymyristoyl] N-acetylglucosamine deacetylase / 3-hydroxyacyl-[acyl-carrier-protein] dehydratase: BW723_15285.
12. trans-Oct-2-enoyl-[acp] <=> Octanoyl-[acp]. Octanoyl-[acp] + NAD+ <=> trans-Oct-2-enoyl-[acp] + NADH + H+ (R04958, EC 1.3.1.9). Catalysed by enoyl-[acyl-carrier protein] reductase I: BW723_10885; enoyl-[acyl-carrier protein] reductase / trans-2-enoyl-CoA reductase (NAD+): BW723_16970; enoyl-[acyl-carrier protein] reductase II: BW723_11980. Alternatively: Octanoyl-[acp] + NADP+ <=> trans-Oct-2-enoyl-[acp] + NADPH + H+ (R04959, EC 1.3.1.10). Catalysed by enoyl-[acyl-carrier protein] reductase I: BW723_10885.
13. Octanoyl-[acp] + Malonyl-[acyl-carrier protein] => 3-Oxodecanoyl-[acp]. Octanoyl-[acp] + Malonyl-[acyl-carrier protein] <=> 3-Oxodecanoyl-[acp] + CO2 + Acyl-carrier protein (R04960, EC 2.3.1.179). Catalysed by 3-oxoacyl-[acyl-carrier-protein] synthase II: BW723_05690, BW723_14265.
14. 3-Oxodecanoyl-[acp] <=> (3R)-3-Hydroxydecanoyl-[acyl-carrier protein]. (3R)-3-Hydroxydecanoyl-[acyl-carrier protein] + NADP+ <=> 3-Oxodecanoyl-[acp] + NADPH (R04534, EC 1.1.1.100). Catalysed by 3-oxoacyl-[acyl-carrier protein] reductase: BW723_00540, BW723_00725, BW723_12700, BW723_15255, BW723_15710.
15. (3R)-3-Hydroxydecanoyl-[acyl-carrier protein] <=> trans-Dec-2-enoyl-[acp]. (3R)-3-Hydroxydecanoyl-[acyl-carrier protein] <=> trans-Dec-2-enoyl-[acp] + H2O (R04535, EC 4.2.1.59). Catalysed by UDP-3-O-[3-hydroxymyristoyl] N-acetylglucosamine deacetylase / 3-hydroxyacyl-[acyl-carrier-protein] dehydratase: BW723_15285.
16. trans-Dec-2-enoyl-[acp] <=> Decanoyl-[acp]. Decanoyl-[acp] + NAD+ <=> trans-Dec-2-enoyl-[acp] + NADH + H+ (R04961, EC 1.3.1.9). Catalysed by enoyl-[acyl-carrier protein] reductase I: BW723_10885; enoyl-[acyl-carrier protein] reductase / trans-2-enoyl-CoA reductase (NAD+): BW723_16970; enoyl-[acyl-carrier protein] reductase II: BW723_11980. Alternatively: Decanoyl-[acp] + NADP+ <=> trans-Dec-2-enoyl-[acp] + NADPH + H+ (R04962, EC 1.3.1.10). Catalysed by enoyl-[acyl-carrier protein] reductase I: BW723_10885.
17. Decanoyl-[acp] + Malonyl-[acyl-carrier protein] => 3-Oxododecanoyl-[acp]. Decanoyl-[acp] + Malonyl-[acyl-carrier protein] <=> 3-Oxododecanoyl-[acp] + CO2 + Acyl-carrier protein (R04963, EC 2.3.1.179). Catalysed by 3-oxoacyl-[acyl-carrier-protein] synthase II: BW723_05690, BW723_14265.
18. 3-Oxododecanoyl-[acp] <=> (3R)-3-Hydroxydodecanoyl-[acyl-carrier protein]. (3R)-3-Hydroxydodecanoyl-[acyl-carrier protein] + NADP+ <=> 3-Oxododecanoyl-[acp] + NADPH + H+ (R04964, EC 1.1.1.100). Catalysed by 3-oxoacyl-[acyl-carrier protein] reductase: BW723_00540, BW723_00725, BW723_12700, BW723_15255, BW723_15710.
19. (3R)-3-Hydroxydodecanoyl-[acyl-carrier protein] <=> trans-Dodec-2-enoyl-[acp]. (3R)-3-Hydroxydodecanoyl-[acyl-carrier protein] <=> trans-Dodec-2-enoyl-[acp] + H2O (R04965, EC 4.2.1.59). Catalysed by UDP-3-O-[3-hydroxymyristoyl] N-acetylglucosamine deacetylase / 3-hydroxyacyl-[acyl-carrier-protein] dehydratase: BW723_15285.
20. trans-Dodec-2-enoyl-[acp] <=> Dodecanoyl-[acyl-carrier protein]. Dodecanoyl-[acyl-carrier protein] + NAD+ <=> trans-Dodec-2-enoyl-[acp] + NADH + H+ (R04724, EC 1.3.1.9). Catalysed by enoyl-[acyl-carrier protein] reductase I: BW723_10885; enoyl-[acyl-carrier protein] reductase / trans-2-enoyl-CoA reductase (NAD+): BW723_16970; enoyl-[acyl-carrier protein] reductase II: BW723_11980. Alternatively: Dodecanoyl-[acyl-carrier protein] + NADP+ <=> trans-Dodec-2-enoyl-[acp] + NADPH + H+ (R04725, EC 1.3.1.10). Catalysed by enoyl-[acyl-carrier protein] reductase I: BW723_10885.
21. Dodecanoyl-[acyl-carrier protein] + Malonyl-[acyl-carrier protein] => 3-Oxotetradecanoyl-[acp]. Dodecanoyl-[acyl-carrier protein] + Malonyl-[acyl-carrier protein] <=> 3-Oxotetradecanoyl-[acp] + CO2 + Acyl-carrier protein (R04726, EC 2.3.1.179). Catalysed by 3-oxoacyl-[acyl-carrier-protein] synthase II: BW723_05690, BW723_14265.
22. 3-Oxotetradecanoyl-[acp] <=> (3R)-3-Hydroxytetradecanoyl-[acyl-carrier protein]. (3R)-3-Hydroxytetradecanoyl-[acyl-carrier protein] + NADP+ <=> 3-Oxotetradecanoyl-[acp] + NADPH + H+ (R04566, EC 1.1.1.100). Catalysed by 3-oxoacyl-[acyl-carrier protein] reductase: BW723_00540, BW723_00725, BW723_12700, BW723_15255, BW723_15710.
23. (3R)-3-Hydroxytetradecanoyl-[acyl-carrier protein] <=> trans-Tetradec-2-enoyl-[acp]. (3R)-3-Hydroxytetradecanoyl-[acyl-carrier protein] <=> trans-Tetradec-2-enoyl-[acp] + H2O (R04568, EC 4.2.1.59). Catalysed by UDP-3-O-[3-hydroxymyristoyl] N-acetylglucosamine deacetylase / 3-hydroxyacyl-[acyl-carrier-protein] dehydratase: BW723_15285.
24. trans-Tetradec-2-enoyl-[acp] <=> Tetradecanoyl-[acp]. Tetradecanoyl-[acp] + NAD+ <=> trans-Tetradec-2-enoyl-[acp] + NADH + H+ (R04966, EC 1.3.1.9). Catalysed by enoyl-[acyl-carrier protein] reductase I: BW723_10885; enoyl-[acyl-carrier protein] reductase / trans-2-enoyl-CoA reductase (NAD+): BW723_16970; enoyl-[acyl-carrier protein] reductase II: BW723_11980. Alternatively: Tetradecanoyl-[acp] + NADP+ <=> trans-Tetradec-2-enoyl-[acp] + NADPH + H+ (R04967, EC 1.3.1.10). Catalysed by enoyl-[acyl-carrier protein] reductase I: BW723_10885.
25. Tetradecanoyl-[acp] + Malonyl-[acyl-carrier protein] => 3-Oxohexadecanoyl-[acp]. Tetradecanoyl-[acp] + Malonyl-[acyl-carrier protein] <=> 3-Oxohexadecanoyl-[acp] + CO2 + Acyl-carrier protein (R04968, EC 2.3.1.179). Catalysed by 3-oxoacyl-[acyl-carrier-protein] synthase II: BW723_05690, BW723_14265.
26. 3-Oxohexadecanoyl-[acp] <=> (3R)-3-Hydroxypalmitoyl-[acyl-carrier protein]. (3R)-3-Hydroxypalmitoyl-[acyl-carrier protein] + NADP+ <=> 3-Oxohexadecanoyl-[acp] + NADPH + H+ (R04543, EC 1.1.1.100). Catalysed by 3-oxoacyl-[acyl-carrier protein] reductase: BW723_00540, BW723_00725, BW723_12700, BW723_15255, BW723_15710.
27. (3R)-3-Hydroxypalmitoyl-[acyl-carrier protein] <=> trans-Hexadec-2-enoyl-[acp]. (3R)-3-Hydroxypalmitoyl-[acyl-carrier protein] <=> trans-Hexadec-2-enoyl-[acp] + H2O (R04544, EC 4.2.1.59). Catalysed by UDP-3-O-[3-hydroxymyristoyl] N-acetylglucosamine deacetylase / 3-hydroxyacyl-[acyl-carrier-protein] dehydratase: BW723_15285.
28. trans-Hexadec-2-enoyl-[acp] <=> Hexadecanoyl-[acp]. Hexadecanoyl-[acp] + NAD+ <=> trans-Hexadec-2-enoyl-[acp] + NADH + H+ (R04969, EC 1.3.1.9). Catalysed by enoyl-[acyl-carrier protein] reductase I: BW723_10885; enoyl-[acyl-carrier protein] reductase / trans-2-enoyl-CoA reductase (NAD+): BW723_16970; enoyl-[acyl-carrier protein] reductase II: BW723_11980. Alternatively: Hexadecanoyl-[acp] + NADP+ <=> trans-Hexadec-2-enoyl-[acp] + NADPH + H+ (R04970, EC 1.3.1.10). Catalysed by enoyl-[acyl-carrier protein] reductase I: BW723_10885.

Fatty acid biosynthesis, initiation (module M00082, partly present)
1. Acetyl-CoA <=> Malonyl-CoA. ATP + Acetyl-CoA + HCO3- <=> ADP + Orthophosphate + Malonyl-CoA (R00742, EC 6.4.1.2). Catalysed by acetyl-CoA carboxylase, biotin carboxylase subunit: BW723_04490; acetyl-CoA carboxylase carboxyl transferase subunit alpha: BW723_12455; acetyl-CoA carboxylase carboxyl transferase subunit beta: BW723_02475.
2. Malonyl-CoA => Malonyl-[acyl-carrier protein]. Malonyl-CoA + Acyl-carrier protein <=> CoA + Malonyl-[acyl-carrier protein] (R01626, EC 2.3.1.39). Catalysed by [acyl-carrier-protein] S-malonyltransferase: BW723_08960.
3. From the substrate of step 1: Acetyl-CoA => Acetyl-[acyl-carrier protein]. Reaction R01624.
4. Acetyl-[acyl-carrier protein] + Malonyl-[acyl-carrier protein] => Acetoacetyl-[acp]. Reaction R04355 (BW723_05690, BW723_14265), as in step 1 of module M00083.
- Alternative to steps 3-4: Acetyl-CoA + Malonyl-[acyl-carrier protein] => Acetoacetyl-[acp]. Acetyl-CoA + Malonyl-[acyl-carrier protein] <=> Acetoacetyl-[acp] + CoA + CO2 (R10707, EC 2.3.1.180). Catalysed by 3-oxoacyl-[acyl-carrier-protein] synthase III: BW723_04500, BW723_09810, BW723_17465.

Further reactions
- Hexadecanoic acid => Palmitoyl-CoA. ATP + Hexadecanoic acid + CoA <=> AMP + Palmitoyl-CoA + Diphosphate (R01280, EC 6.2.1.3). Catalysed by long-chain-fatty-acid---CoA ligase: BW723_16215.
- Acyl-[acyl-carrier protein] + Malonyl-[acyl-carrier protein] => 3-Oxoacyl-[acyl-carrier protein]. Acyl-[acyl-carrier protein] + Malonyl-[acyl-carrier protein] <=> 3-Oxoacyl-[acyl-carrier protein] + CO2 + Acyl-carrier protein (R02768, EC 2.3.1.179). Catalysed by 3-oxoacyl-[acyl-carrier-protein] synthase II: BW723_05690, BW723_14265.
- 3-Oxoacyl-[acyl-carrier protein] <=> (3R)-3-Hydroxyacyl-[acyl-carrier protein]. (3R)-3-Hydroxyacyl-[acyl-carrier protein] + NADP+ <=> 3-Oxoacyl-[acyl-carrier protein] + NADPH + H+ (R02767, EC 1.1.1.100). Catalysed by 3-oxoacyl-[acyl-carrier protein] reductase: BW723_00540, BW723_00725, BW723_12700, BW723_15255, BW723_15710.
- (3R)-3-Hydroxyacyl-[acyl-carrier protein] <=> trans-2,3-Dehydroacyl-[acyl-carrier protein]. (3R)-3-Hydroxyacyl-[acyl-carrier protein] <=> trans-2,3-Dehydroacyl-[acyl-carrier protein] + H2O (R10208, EC 4.2.1.59). Catalysed by UDP-3-O-[3-hydroxymyristoyl] N-acetylglucosamine deacetylase / 3-hydroxyacyl-[acyl-carrier-protein] dehydratase: BW723_15285.
- trans-2,3-Dehydroacyl-[acyl-carrier protein] <=> Acyl-[acyl-carrier protein]. Acyl-[acyl-carrier protein] + NAD+ <=> trans-2,3-Dehydroacyl-[acyl-carrier protein] + NADH + H+ (R01403, EC 1.3.1.9). Catalysed by enoyl-[acyl-carrier protein] reductase I: BW723_10885; enoyl-[acyl-carrier protein] reductase / trans-2-enoyl-CoA reductase (NAD+): BW723_16970; enoyl-[acyl-carrier protein] reductase II: BW723_11980.
- trans-2,3-Dehydroacyl-[acyl-carrier protein] <=> Acyl-[acyl-carrier protein]. Acyl-[acyl-carrier protein] + NADP+ <=> trans-2,3-Dehydroacyl-[acyl-carrier protein] + NADPH + H+ (R01404, EC 1.3.1.10). Catalysed by enoyl-[acyl-carrier protein] reductase I: BW723_10885.
- Hexadecanoyl-[acp] + Malonyl-[acyl-carrier protein] => 3-Oxostearoyl-[acp]. Hexadecanoyl-[acp] + Malonyl-[acyl-carrier protein] <=> 3-Oxostearoyl-[acp] + Acyl-carrier protein + CO2 (R07762, EC 2.3.1.179). Catalysed by 3-oxoacyl-[acyl-carrier-protein] synthase II: BW723_05690, BW723_14265.
- 3-Oxostearoyl-[acp] <=> (3R)-3-Hydroxyoctadecanoyl-[acyl-carrier protein]. 3-Oxostearoyl-[acp] + NADPH + H+ <=> (3R)-3-Hydroxyoctadecanoyl-[acyl-carrier protein] + NADP+ (R07763, EC 1.1.1.100). Catalysed by 3-oxoacyl-[acyl-carrier protein] reductase: BW723_00540, BW723_00725, BW723_12700, BW723_15255, BW723_15710.
- (2E)-Octadecenoyl-[acp] <=> Octadecanoyl-[acyl-carrier protein]. (2E)-Octadecenoyl-[acp] + NADH + H+ <=> Octadecanoyl-[acyl-carrier protein] + NAD+ (R07765, EC 1.3.1.9). Catalysed by enoyl-[acyl-carrier protein] reductase I: BW723_10885; enoyl-[acyl-carrier protein] reductase II: BW723_11980.
- Octadecanoyl-[acyl-carrier protein] => Oleoyl-[acyl-carrier protein]. Octadecanoyl-[acyl-carrier protein] + 2 Reduced ferredoxin + Oxygen + 2 H+ <=> Oleoyl-[acyl-carrier protein] + 2 Oxidized ferredoxin + 2 H2O (R03370, EC 1.14.19.2). Catalysed by acyl-[acyl-carrier protein] desaturase: BW723_06495.
- Hexadecanoyl-[acp] => Hexadecenoyl-[acyl-carrier protein]. Hexadecanoyl-[acp] + 2 Reduced ferredoxin + Oxygen + 2 H+ <=> Hexadecenoyl-[acyl-carrier protein] + 2 Oxidized ferredoxin + 2 H2O (R08161, EC 1.14.19.2). Catalysed by acyl-[acyl-carrier protein] desaturase: BW723_06495.
- Long-chain fatty acid => Long-chain acyl-CoA. ATP + Long-chain fatty acid + CoA <=> AMP + Diphosphate + Long-chain acyl-CoA (R00390, EC 6.2.1.3). Catalysed by long-chain-fatty-acid---CoA ligase: BW723_16215.

Modules complete in this genome
- beta-Oxidation, acyl-CoA synthesis (M00086)
- Fatty acid biosynthesis, elongation (M00083)
